# Chlamydia trachomatis L2b/CV204

Carbohydrate-active enzymes of this genome, by CAZy family (locus or protein name [GenBank protein]).
Taxonomy ID: 1071776
Lineage: cellular organisms; Bacteria; Pseudomonadati; PVC group; Chlamydiota; Chlamydiia; Chlamydiales; Chlamydiaceae; Chlamydia/Chlamydophila group; Chlamydia; Chlamydia trachomatis
Glycoside Hydrolases (GH) in 4 proteins; GlycosylTransferases (GT) in 7 proteins; Carbohydrate Esterases (CE) in 1 proteins; Carbohydrate-Binding Modules (CBM) in 4 proteins

GH77
  L2BCV204_00088 [CCP71021.1]
GH171
  L2BCV204_00634 [CCP71546.1]
GT5
  L2BCV204_00846 [CCP71742.1]
GT19
  L2BCV204_00425 [CCP71346.1]
GT28
  L2BCV204_00809 [CCP71705.1]
GT30
  L2BCV204_00211 [CCP71138.1]
GT35
  L2BCV204_00253 [CCP71178.1]
GT119
  L2BCV204_00808 [CCP71704.1]
  L2BCV204_00766 [CCP71670.1]
CE11
  L2BCV204_00559 [CCP71473.1]
CBM48+GH13
  L2BCV204_00044 [CCP70978.1]
  L2BCV204_00925 [CCP71817.1]
CBM50
  L2BCV204_00629 [CCP71542.1]
CBM50+CBM50
  L2BCV204_00807 [CCP71703.1]